Inorganic Ion Transport and Metabolism in Mycobacterium hassiacum DSM 44199
Subsystem of EMBL GEMs Mycobacterium hassiacum DSM 44199, a genome-scale metabolic model of Mycobacterium hassiacum DSM 44199. It holds 23 reactions and 16 genes.
The model file names no subsystems; reactions are grouped by the subsystem or pathway that their identifiers have in BiGG, VMH, KEGG or MetaCyc, so a group may be only a fragment of its pathway.

1. Calcium / sodium antiporter (1:1)
   Calcium [cytosol] + Sodium [periplasm] ⇌ Sodium [cytosol] + Calcium [periplasm]
   Genes: WP_005625356.1

2. Glycosyl transferase
   Enterochelin + UDPglucose → H+ + UDP + Enterobactin monoglycosylated  (cytosol)

3. Glycosyl transferase
   UDPglucose + Enterobactin monoglycosylated → H+ + UDP + Salmochelin-S4  (cytosol)

4. FMNH2-dependent monooxygenase, EC 1.14.14.5
   Reduced FMN + Isethionic acid + O2 → FMN + Glycolaldehyde + H+ + H2O + Sulfite  (cytosol)
   Genes: WP_085977534.1

5. FMNH2-dependent monooxygenase (methanesulfonate), EC 1.14.14.5
   Reduced FMN + Methanesulfonate + O2 → Formaldehyde + FMN + H+ + H2O + Sulfite  (cytosol)
   Genes: WP_085977534.1

6. FMNH2-dependent monooxygenase (ethanesulfonate)
   Ethanesulfonate + Reduced FMN + O2 → Acetaldehyde + FMN + H+ + H2O + Sulfite  (cytosol)
   Genes: WP_085977534.1

7. FMNH2-dependent monooxygenase (butanesulfonate), EC 1.14.14.5
   Butanesulfonate + Reduced FMN + O2 → Butanal + FMN + H+ + H2O + Sulfite  (cytosol)
   Genes: WP_085977534.1

8. FMNH2-dependent monooxygenase (sulfoacetate)
   Reduced FMN + O2 + Sulfoacetate → FMN + Glyoxylate + H+ + H2O + Sulfite  (cytosol)
   Genes: WP_085977534.1

9. Iron (II) transport via ABC system (periplasm)
   ATP [cytosol] + H2O [cytosol] + Fe2+ [periplasm] → ADP [cytosol] + Fe2+ [cytosol] + H+ [cytosol] + Phosphate [cytosol]
   Genes: WP_003887396.1 or WP_005628758.1

10. Iron (II) transport in via proton symport (periplasm)
   Fe2+ [periplasm] + H+ [periplasm] → Fe2+ [cytosol] + H+ [cytosol]
   Genes: WP_005629848.1

11. Enterochelin transport (secretion periplasm)
   Enterochelin [periplasm] + H+ [periplasm] → H+ [cytosol] + Enterochelin [extracellular space]
   Genes: WP_085977516.1

12. Ferroxidase, EC 1.16.3.1
   4 Fe2+ + 4 H+ + O2 → 4 Fe3+ + 2 H2O  (periplasm)

13. Magnesium (Mg+2) transport in/out via proton antiport (periplasm)
   2 H+ [cytosol] + Magnesium [periplasm] ⇌ Magnesium [cytosol] + 2 H+ [periplasm]

14. Magnesium (Mg+2) ABC transporter (ubtake, periplasm), EC 3.6.3.2
   ATP [cytosol] + H2O [cytosol] + Magnesium [periplasm] → ADP [cytosol] + H+ [cytosol] + Magnesium [cytosol] + Phosphate [cytosol]
   Genes: WP_005624246.1 or WP_005626556.1

15. Sodium proton antiporter (H:NA is 2) (periplasm)
   Sodium [cytosol] + 2 H+ [periplasm] → 2 H+ [cytosol] + Sodium [periplasm]
   Genes: WP_005626898.1

16. Sodium transport out via proton antiport (cytoplasm to periplasm)
   Sodium [cytosol] + H+ [periplasm] → H+ [cytosol] + Sodium [periplasm]
   Genes: WP_005625885.1 or WP_005629277.1

17. Ammonia reversible transport (periplasm)
   Ammonium [periplasm] ⇌ Ammonium [cytosol]
   Genes: none (spontaneous)

18. O2 transport via diffusion (periplasm)
   O2 [periplasm] ⇌ O2 [cytosol]
   Genes: none (spontaneous)

19. Salmochelin S4 transport secretion periplasm
   H+ [periplasm] + Salmochelin-S4 [periplasm] → H+ [cytosol] + Salmochelin-S4 [extracellular space]

20. Potassium transport in via proton symport (periplasm)
   H+ [periplasm] + Potassium [periplasm] → H+ [cytosol] + Potassium [cytosol]
   Genes: WP_005625941.1 or WP_005626891.1

21. Potassium transport out via proton antiport (periplasm)
   Potassium [cytosol] + H+ [periplasm] → H+ [cytosol] + Potassium [periplasm]
   Genes: WP_005625885.1 or WP_005625941.1 or WP_005629277.1

22. Nickle (Ni+2) transport out via proton antiport (periplasm)
   Nickel [cytosol] + H+ [periplasm] → H+ [cytosol] + Nickel [periplasm]

23. Nickel transport via ABC system (uptake, periplasm), EC 3.6.3.24
   ATP [cytosol] + H2O [cytosol] + Nickel [periplasm] → ADP [cytosol] + H+ [cytosol] + Nickel [cytosol] + Phosphate [cytosol]
   Genes: WP_005626673.1 and WP_005626676.1 and WP_005626678.1